Pathway: Carbapenem biosynthesis - Reichenbachiella carrageenanivorans
KEGG pathway rcg00332
Organism: Reichenbachiella carrageenanivorans (Prokaryotes > Bacteria > Bacteroidota > Reichenbachiella)
The steps and any description are KEGG's general ones. This genome's genes are matched to them by orthology.
Class: Metabolism > Biosynthesis of other secondary metabolites

Carbapenems are broad-spectrum beta-lactam antibiotics, which are often considered as the antibiotics of last resort. A naturally occurring carbapenem, thienamycin, was first discovered in Streptomyces cattleya. This diagram shows how a simple carbapenem, carbapenem-3-carboxylate, is synthesized from malonyl-CoA and pyrroline-5-carboxylate. For structurally complex carbapenems, such as thienamycin, olivanic acid, epi-thienamycin and carbapenems of the OA-6129 group, uncertainty remains about the mechanism and timing for the inversion of the C-5 carbapenam bridgehead, the desaturation of the C-2/C-3 bond and the attachment of the C-2 and C-6 side chains.

## Reactions
* OA-6129 A => OA-6129 B2. OA-6129 A + 2-Oxoglutarate + Oxygen <=> OA-6129 B2 + Succinate + CO2 (R10735, EC 1.14.20.-). Catalysed by 2-oxoglutarate-dependent dioxygenase: N7E81_07850.
* 8-Dehydroxythienamycin => Thienamycin. 8-Dehydroxythienamycin + 2-Oxoglutarate + Oxygen <=> Thienamycin + Succinate + CO2 (R13553, EC 1.14.20.-). Catalysed by 2-oxoglutarate-dependent dioxygenase: N7E81_07850.
